Organism: Penicillium flavigenum. Proteins placed by automatic annotation (unreviewed entries).

Sub-pathway: L-ornithine and urea from L-arginine
Step 1 of 1: arginase (EC 3.5.3.1). Genes: PENFLA_c002G01053 (A0A1V6TY88)
  L-arginine + H2O = urea + L-ornithine [RHEA:20569]

Pathway: urea cycle (nitrogen metabolism) in Penicillium flavigenum.
